MapMan bin: Protein biosynthesis > ribosome biogenesis > rRNA biosynthesis > ITS1 rRNA removal > assembly factor (BRX1)
Species: Ceratophyllum demersum
Database: MapMan bin assignment (PLAZA 5.0)
Identifier: 17.1.1.8.1
Parent bin: Protein biosynthesis > ribosome biogenesis > rRNA biosynthesis > ITS1 rRNA removal

Genes assigned to this bin (3):
- CDE04G2177
- CDE04G2432
- CDE07G1591
